Target: Tpte
Organism: Mus musculus (translated from human by orthology)
Identifier: A0A1B0GS38

Regulation collected from pathway and interaction resources:
- Gata3 (Trans-acting T-cell-specific transcription factor GATA-3) induces transcription of Tpte [HTRI, HTRIdb, DoRothEA confidence D; PMID 19559773]